Organism: Mus musculus (translated from human by orthology)
Evidence: text mining, prediction, high-throughput screens or automatic expansion of pathway diagrams; not curated as such by hand

Text-mined or predicted regulation:
1. Transcription factors without a cited paper, each regulates transcription of [this gene product]: Adnp, Atf3, Cebpd, Clock, Creb1, E2f6, E2f7, Eomes, Epas1, Esrra, Fosl1, Fosl2, Foxa2, Foxk2, Foxm1, Foxp2, Gata6, Grhl2, Hhex, Hif1a, Hnf4g, Hsf1, Ikzf1, Jun, Jund, Kdm5b, Klf5, Max, Maz, Mxi1, Myc, Mycn, Mynn, Myod1, Neurod1, Nfe2l2, Nr2f1, Nr2f2, Nr2f6, Nr3c1, Pbx2, Pgr, Prdm14, Runx2, Smad1, Smad3, Snai2, Sp1, Tcf12, Tead4, Terf1, Terf2, Tfap4, Twist1, Usf1, Usf2, Vdr, Yy1, Zbtb7a, Zfp110, Zfp369, Zfp384, Zkscan1, Znf143, Znf750 [ReMap, DoRothEA confidence D]; Cebpa, Ctcf, Egr1, Hnf4a, Mitf, Tp53, Znf263 [PAZAR, ReMap, DoRothEA confidence B]; Esr1 [ENCODE-proximal, PAZAR, ReMap, DoRothEA confidence B]; Fos, Foxa1 [PAZAR, DoRothEA confidence D]; Gata2 [ENCODE-proximal, PAZAR, DoRothEA confidence D]; Klf13, Rxra [ARACNe-GTEx, ReMap, DoRothEA confidence C]; Klf4, Tp63, Tp73 [HOCOMOCO, ReMap, DoRothEA confidence C]; Nfic [ARACNe-GTEx, HOCOMOCO, ReMap, DoRothEA confidence B]; Stat1 [HOCOMOCO, PAZAR, DoRothEA confidence C]; Tfap2c [JASPAR, PAZAR, ReMap, DoRothEA confidence B]

Target: Ndst1
Identifier: Q3UHN9
Protein name: Bifunctional heparan sulfate N-deacetylase/N-sulfotransferase 1